# RNA biosynthesis > DNA-dependent RNA polymerase complexes > RNA polymerase III complex > subunit NRPC4

Organism: Spirodela polyrhiza
Source: MapMan bin assignment (MapMan store resource 545)

Genes assigned to this bin (1):
- spipo3g0090600

Identifier: 15.1.3.4
Parent bin: RNA biosynthesis > DNA-dependent RNA polymerase complexes > RNA polymerase III complex
